Glutathione biosynthesis in Cognatilysobacter lacus

Class: Sulfur metabolism. Proteins placed by automatic annotation (unreviewed entries).

Sub-pathway: glutathione from L-cysteine and L-glutamate
Step 2 of 2: glutathione synthase (EC 6.3.2.3). Genes: gshB (FW784_12170, A0A5D8YT70)
  gamma-L-glutamyl-L-cysteine + glycine + ATP = glutathione + ADP + phosphate + H(+) [RHEA:13557]
